Isopentenyl diphosphate biosynthesis via mevalonate pathway in Halapricum desulfuricans

Class: Isoprenoid biosynthesis. Proteins placed by automatic annotation (unreviewed entries).

Sub-pathway: isopentenyl diphosphate from (R)-mevalonate
Step 1 of 3: mevalonate kinase (EC 2.7.1.36). Genes: erg12 (HSR122_2116, A0A897N529), eRG12 (HSEST_1750, A0A897NWZ5)
  (R)-mevalonate + ATP = (R)-5-phosphomevalonate + ADP + H(+) [RHEA:17065]
